Organism: Setaria italica
Source: MapMan bin assignment (PLAZA 5.0)

Genes assigned to this bin (1):
- Seita.1G108000

MapMan bin: Solute transport > carrier-mediated transport > MOP superfamily > MATE family > metabolite transporter (EDS5)
Identifier: 24.2.4.1.2
Parent bin: Solute transport > carrier-mediated transport > MOP superfamily > MATE family
